EMBL GEMs Shewanella piezotolerans WP3: Methylglyoxal Metabolism
Organism: Shewanella piezotolerans WP3
4 reactions and 5 genes.
The model file names no subsystems; reactions are grouped by the subsystem or pathway that their identifiers have in BiGG, VMH, KEGG or MetaCyc, so a group may be only a fragment of its pathway.

1. Methylglyoxal synthase, EC 4.2.3.3
   Dihydroxyacetone phosphate → Methylglyoxal + Phosphate  (cytosol)
   Genes: none (spontaneous)

2. Aldose reductase (methylglyoxal), EC 1.1.1.-
   H+ + Methylglyoxal + NADPH → Acetol + NADP+  (cytosol)
   Genes: WP_020914255.1

3. Lactoylglutathione lyase, EC 4.4.1.5
   Reduced glutathione + Methylglyoxal → (R)-S-Lactoylglutathione  (cytosol)
   Genes: WP_020911261.1 or WP_020912468.1

4. Hydroxyacylglutathione hydrolase, EC 3.1.2.6
   H2O + (R)-S-Lactoylglutathione → Reduced glutathione + H+ + D-Lactate  (cytosol)
   Genes: WP_020913163.1 or WP_044556378.1

Genes: WP_020914255.1, WP_020913163.1, WP_044556378.1, WP_020911261.1, WP_020912468.1